Organism: Pyrus bretschneideri
Source: PlantRegMap
Method: promoter motif matches that lie in conserved elements or pass the FunTFBS conservation filter

Targets with a functional binding site (FunTFBS) (91):
Pbr006796.1, Pbr005452.1, Pbr041739.1, Pbr013852.1, Pbr042669.1, Pbr026931.1, Pbr013098.1, Pbr008431.1, Pbr037254.1, Pbr026690.1, Pbr001194.1, Pbr024041.1, Pbr032531.1, Pbr005157.1, Pbr003324.1, Pbr023223.2, Pbr017576.1, Pbr013250.1, Pbr036357.1, Pbr020926.1, Pbr016430.1, Pbr020376.1, Pbr028781.1, Pbr040083.1, Pbr007554.1,
Pbr025357.1, Pbr007301.1, Pbr003514.2, Pbr004219.1, Pbr000622.1, Pbr006524.1, Pbr022004.1, Pbr022500.1, Pbr012260.1, Pbr022355.2, Pbr011204.1, Pbr017677.1, Pbr006125.1, Pbr012785.1, Pbr035716.1, Pbr038630.1, Pbr005412.1, Pbr012188.1, Pbr006264.1, Pbr040026.1, Pbr010061.1, Pbr036084.1, Pbr018479.1, Pbr007227.1, Pbr023578.1,
Pbr038422.1, Pbr025490.1, Pbr026623.1, Pbr019135.1, Pbr028074.1, Pbr022318.1, Pbr018437.1, Pbr008774.1, Pbr015590.1, Pbr025877.1, Pbr017373.1, Pbr007793.1, Pbr041728.1, Pbr007063.1, Pbr008685.1, Pbr021603.1, Pbr015091.1, Pbr022171.1, Pbr012214.1, Pbr010980.1, Pbr025484.1, Pbr013312.1, Pbr013442.1, Pbr019928.1, Pbr033067.1,
Pbr025685.1, Pbr023836.1, Pbr013124.1, Pbr025259.1, Pbr037295.1, Pbr025779.1, Pbr017169.1, Pbr040632.1, Pbr039201.1, Pbr004891.1, Pbr004445.1, Pbr017456.1, Pbr013965.1, Pbr023080.1, Pbr029709.1, Pbr007818.5

Targets with a motif in a conserved element (218):
Pbr000226.1, Pbr000280.1, Pbr000366.1, Pbr000728.1, Pbr000729.1, Pbr000752.1, Pbr000868.1, Pbr001039.1, Pbr001067.1, Pbr001276.1, Pbr001369.1, Pbr002282.1, Pbr002422.1, Pbr002681.1, Pbr002726.1, Pbr003178.1, Pbr003809.1, Pbr003855.1, Pbr004256.2, Pbr004386.2, Pbr004703.1, Pbr004734.1, Pbr004892.1, Pbr004924.1, Pbr005010.1,
Pbr005052.1, Pbr005153.1, Pbr005445.1, Pbr005540.1, Pbr006129.1, Pbr006954.1, Pbr006955.1, Pbr006981.1, Pbr007083.1, Pbr007129.1, Pbr007164.1, Pbr007169.1, Pbr007214.1, Pbr007295.1, Pbr007373.1, Pbr007582.1, Pbr007779.1, Pbr007938.1, Pbr008163.2, Pbr008234.1, Pbr008288.1, Pbr008822.1, Pbr008894.1, Pbr009089.1, Pbr009303.1,
Pbr009491.1, Pbr009591.1, Pbr009731.1, Pbr009820.1, Pbr009892.1, Pbr010583.1, Pbr010788.1, Pbr010916.1, Pbr011068.1, Pbr011336.1, Pbr011524.1, Pbr011838.1, Pbr012238.1, Pbr012543.1, Pbr012582.1, Pbr012657.1, Pbr012732.1, Pbr012790.1, Pbr012950.1, Pbr013453.1, Pbr013532.1, Pbr013654.1, Pbr013926.2, Pbr014065.1, Pbr014470.1,
Pbr014545.1, Pbr014576.1, Pbr014591.1, Pbr014806.1, Pbr014969.1, Pbr015293.1, Pbr015377.1, Pbr016318.1, Pbr016358.2, Pbr016586.1, Pbr016656.1, Pbr017058.1, Pbr017116.1, Pbr017166.1, Pbr017170.1, Pbr017381.1, Pbr017508.1, Pbr017570.1, Pbr017791.1, Pbr017989.1, Pbr018226.1, Pbr018366.1, Pbr018457.1, Pbr018476.1, Pbr018648.1,
Pbr018672.1, Pbr018834.1, Pbr018951.1, Pbr019333.1, Pbr019639.1, Pbr019644.2, Pbr019687.1, Pbr019729.1, Pbr019931.1, Pbr020203.1, Pbr020228.1, Pbr021305.1, Pbr021428.1, Pbr021974.1, Pbr022368.1, Pbr022732.1, Pbr022795.1, Pbr022843.1, Pbr022871.1, Pbr023177.1, Pbr023354.1, Pbr023522.1, Pbr023534.1, Pbr023914.1, Pbr023958.1,
Pbr024056.2, Pbr024145.1, Pbr024214.1, Pbr024443.1, Pbr024493.1, Pbr024644.2, Pbr024847.1, Pbr024952.1, Pbr025176.1, Pbr025633.1, Pbr025748.1, Pbr026045.1, Pbr026061.1, Pbr026362.1, Pbr026745.1, Pbr026948.1, Pbr028007.1, Pbr028191.1, Pbr028289.1, Pbr028306.2, Pbr028358.1, Pbr028500.1, Pbr028857.1, Pbr028908.1, Pbr029150.1,
Pbr029274.1, Pbr029452.2, Pbr029847.1, Pbr030009.1, Pbr030052.1, Pbr030148.1, Pbr031217.1, Pbr031362.1, Pbr031574.1, Pbr031624.1, Pbr031884.1, Pbr031941.1, Pbr031943.1, Pbr032133.1, Pbr032275.1, Pbr032496.1, Pbr032579.1, Pbr033297.1, Pbr033378.1, Pbr033924.1, Pbr033943.1, Pbr034048.1, Pbr034385.1, Pbr034712.1, Pbr034847.1,
Pbr034883.1, Pbr035064.1, Pbr035159.3, Pbr035385.1, Pbr035659.1, Pbr035789.1, Pbr035883.1, Pbr036215.1, Pbr036254.1, Pbr036391.1, Pbr036822.2, Pbr036862.1, Pbr037346.1, Pbr037616.1, Pbr037943.1, Pbr038230.1, Pbr038346.1, Pbr038446.1, Pbr038702.1, Pbr038828.1, Pbr039022.1, Pbr039207.1, Pbr039260.1, Pbr039548.1, Pbr039646.1,
Pbr039770.1, Pbr039979.1, Pbr040679.1, Pbr040691.1, Pbr040758.1, Pbr041412.1, Pbr041564.1, Pbr041963.1, Pbr042027.2, Pbr042226.1, Pbr042271.1, Pbr042355.1, Pbr042484.1, Pbr042624.1, Pbr042676.1, Pbr042854.1, Pbr042875.1, Pbr042891.1

Regulon: Pbr004208.1 targets
